C5-Branched dibasic acid metabolism - Janibacter terrae
KEGG pathway jtr00660
Organism: Janibacter terrae (Prokaryotes > Bacteria > Actinomycetota > Janibacter)
The steps and any description are KEGG's general ones. This genome's genes are matched to them by orthology.
Only part of this genome's gene assignments is listed here.
Class: Metabolism > Carbohydrate metabolism

[Isoleucine biosynthesis, pyruvate => 2-oxobutanoate (module M00535, partly present)]
Step 1: Pyruvate => (R)-2-Methylmalate. Reaction R07399.
Step 2: (R)-2-Methylmalate <=> 2-Methylmaleate. (R)-2-Methylmalate <=> 2-Methylmaleate + H2O (R03896, EC 4.2.1.35). Catalysed by 3-isopropylmalate/(R)-2-methylmalate dehydratase large subunit: leuC (V3C34_07660); 3-isopropylmalate/(R)-2-methylmalate dehydratase small subunit: leuD (V3C34_07665).
Step 3: 2-Methylmaleate <=> D-erythro-3-Methylmalate. 2-Methylmaleate + H2O <=> D-erythro-3-Methylmalate (R03898, EC 4.2.1.35). Catalysed by 3-isopropylmalate/(R)-2-methylmalate dehydratase large subunit: leuC; 3-isopropylmalate/(R)-2-methylmalate dehydratase small subunit: leuD.
Step 4: D-erythro-3-Methylmalate <=> 2-Oxobutanoate. 2-Oxobutanoate + CO2 + NADH + H+ <=> D-erythro-3-Methylmalate + NAD+ (R00994, EC 1.1.1.85). Catalysed by 3-isopropylmalate dehydrogenase: V3C34_07585.

[Further reactions]
* Pyruvate => (S)-2-Acetolactate. (S)-2-Acetolactate + CO2 <=> 2 Pyruvate (R00226, EC 2.2.1.6). Catalysed by acetolactate synthase I/III small subunit: ilvN (V3C34_07560).
* Itaconate <=> Itaconyl-CoA. ATP + Itaconate + CoA <=> ADP + Orthophosphate + Itaconyl-CoA (R02404, EC 6.2.1.5). Catalysed by succinyl-CoA synthetase alpha subunit: sucD (V3C34_15505); succinyl-CoA synthetase beta subunit: sucC (V3C34_15510).
